Ribosome - Neorhizobium petrolearium
KEGG pathway npm03010
Organism: Neorhizobium petrolearium (Prokaryotes > Bacteria > Alphaproteobacteria > Neorhizobium)
The steps and any description are KEGG's general ones. This genome's genes are matched to them by orthology.
Only part of this genome's gene assignments is listed here.
Class: Genetic Information Processing > Translation

Genes:
- rplA (QEO92_07180): large subunit ribosomal protein L1 [K02863]
- rplJ (QEO92_07185): large subunit ribosomal protein L10 [K02864]
- rplK (QEO92_07175): large subunit ribosomal protein L11 [K02867]
- rplN (QEO92_07290): large subunit ribosomal protein L14 [K02874]
- rplO (QEO92_07335): large subunit ribosomal protein L15 [K02876]
- rplP (QEO92_07275): large subunit ribosomal protein L16 [K02878]
- rplQ (QEO92_07365): large subunit ribosomal protein L17 [K02879]
- rplR (QEO92_07320): large subunit ribosomal protein L18 [K02881]
- rplB (QEO92_07255): large subunit ribosomal protein L2 [K02886]
- rplT (QEO92_26260): large subunit ribosomal protein L20 [K02887]
- rplU (QEO92_23315): large subunit ribosomal protein L21 [K02888]
- rplV (QEO92_07265): large subunit ribosomal protein L22 [K02890]
- rplX (QEO92_07295): large subunit ribosomal protein L24 [K02895]
- QEO92_12515: 50S ribosomal protein L25/general stress protein Ctc [K02897]
- rpmA (QEO92_23320): large subunit ribosomal protein L27 [K02899]
- rpmB (QEO92_20725): large subunit ribosomal protein L28 [K02902]
- rpmC (QEO92_07280): large subunit ribosomal protein L29 [K02904]
- rplC (QEO92_07240): large subunit ribosomal protein L3 [K02906]
- rpmD (QEO92_07330): large subunit ribosomal protein L30 [K02907]
- rpmE (QEO92_16560): large subunit ribosomal protein L31 [K02909]
- rpmF (QEO92_21955): large subunit ribosomal protein L32 [K02911]
- rpmG (QEO92_06685): large subunit ribosomal protein L33 [K02913]
- rpmH (QEO92_00355): large subunit ribosomal protein L34 [K02914]
- rpmI (QEO92_26255): large subunit ribosomal protein L35 [K02916]
- ykgO (QEO92_16635): large subunit ribosomal protein L36 [K02919]
- rplD (QEO92_07245): large subunit ribosomal protein L4 [K02926]
- rplE (QEO92_07300): large subunit ribosomal protein L5 [K02931]
- rplL (QEO92_07190): large subunit ribosomal protein L7/L12 [K02935]
- rplI (QEO92_04920): large subunit ribosomal protein L9 [K02939]
- rpsA (QEO92_25475): small subunit ribosomal protein S1 [K02945]
- rpsK (QEO92_07355): small subunit ribosomal protein S11 [K02948]
- rpsL (QEO92_07215): small subunit ribosomal protein S12 [K02950]
- rpsM (QEO92_07350): small subunit ribosomal protein S13 [K02952]
- rpsN (QEO92_07305): small subunit ribosomal protein S14 [K02954]
- rpsO (QEO92_25190): small subunit ribosomal protein S15 [K02956]
- rpsP (QEO92_21695): small subunit ribosomal protein S16 [K02959]
- rpsQ (QEO92_07285): small subunit ribosomal protein S17 [K02961]
- rpsR (QEO92_04930): small subunit ribosomal protein S18 [K02963]
- rpsS (QEO92_07260): small subunit ribosomal protein S19 [K02965]
- rpsB (QEO92_08655): small subunit ribosomal protein S2 [K02967]
- rpsT (QEO92_26845): small subunit ribosomal protein S20 [K02968]
- rpsU (QEO92_17035): small subunit ribosomal protein S21 [K02970]
- rpsU (QEO92_26210): small subunit ribosomal protein S21 [K02970]
- rpsC (QEO92_07270): small subunit ribosomal protein S3 [K02982]
- rpsD (QEO92_08375): small subunit ribosomal protein S4 [K02986]
- rpsE (QEO92_07325): small subunit ribosomal protein S5 [K02988]
- rpsF (QEO92_04935): small subunit ribosomal protein S6 [K02990]
- rpsG (QEO92_07220): small subunit ribosomal protein S7 [K02992]
- rpsH (QEO92_07310): small subunit ribosomal protein S8 [K02994]
- rpsI (QEO92_05500): small subunit ribosomal protein S9 [K02996]
